Organism: Carpinus fangiana
Source: MapMan bin assignment (PLAZA 5.0)

Genes assigned to this bin (2):
- Cfa001663
- Cfa017585

MapMan bin: External stimuli response > pathogen > pattern-triggered immunity (PTI) network > bacterial elicitor response > protein kinase (PCRK)
Identifier: 26.9.1.1.3
Parent bin: External stimuli response > pathogen > pattern-triggered immunity (PTI) network > bacterial elicitor response
